# Carbon fixation pathways in prokaryotes - Prescottella soli
KEGG pathway psow00720
Organism: Prescottella soli (Prokaryotes > Bacteria > Actinomycetota > Prescottella)
Derived from the reference map by orthology, which does not show that the pathway is active here.
Only part of this genome's gene assignments is listed here.
Class: Metabolism > Energy metabolism

Carbon fixation is an important pathway for autotrophs living in various environments. Plants and cyanobacteria fix CO2 as organic compounds using solar energy mainly by the reductive pentose phosphate cycle (also called Calvin cycle, Calvin-Benson cycle, or Calvin-Benson-Bassham cycle). There are, at least, five additional carbon fixation pathways known to exist in autotrophic bacteria and archaea, which differ in reducing compounds, energy source, and oxygen sensitivity of enzymes. (i) The reductive citric acid cycle (Arnon-Buchanan cycle) is found in microaerophiles and anaerobes, such as green sulfur bacteria. In one complete turn of this cycle, four molecules of CO2 are fixed by the enzymes that are sensitive to oxygen, resulting in the production of one molecule of oxaloacetate, which is itself an intermediate of the cycle. (ii) The reductive acetyl-CoA pathway (Wood-Ljungdahl pathway) is found in strictly anaerobic bacteria and archaea (Proteobacteria, Planctomycetes, Spirochaetes, and Euryarchaeota), some of which are methane-forming. A bifunctional enzyme, carbon monoxide dehydrogenase/acetyl-CoA synthase, catalyzes the reactions from CO2 to CO and from CO2 to a methyl group, and then to generate acetyl-CoA. (iii) The 3-hydroxypropionate bicycle is found in some green non-sulphur bacteria of the family Chloroflexaceae. In one complete turn of this bicycle, three molecules of bicarbonate are converted into one molecule of pyruvate. In addition, this bicycle provides the secondary benefit of useful intermediates for biosynthesis: acetyl-CoA, glyoxylate, and succinyl-CoA. (iv) The hydroxypropionate-hydroxybutyrate cycle is found in aerobic Crenarchaeota, Acidianus, Metallosphaera, and Sulfolobales. Some of the intermediates and the carboxylation reactions are the same as in the 3-hydroxypropionate bicycle. One complete turn of this cycle generates two molecules of acetyl-CoA, one of which is reutilized in the the cycle and the other is removed for cell material biosynthesis. (v) The dicarboxylate-hydroxybutyrate cycle was named after its intermediates: succinate (a kind of dicarboxylate) and hydroxybutyrate. This cycle has been found only in Ignicoccus hospitals, a strictly anaerobic hyperthermophilic archaea. Recent genome study suggests that this cycle may exist in Desulfurococcales (to which Ignicoccus belongs) and Thermoproteales (a taxon close to the origin of archaea). The first half of the cycle, from acetyl-CoA to succinate-CoA, corresponds to the reductive citric acid cycle and the latter half of the cycle, from succinate-CoA to two molecules of acetyl-CoA, corresponds to the hydroxypropionate-hydroxybutyrate cycle.

Reactions:
(S)-Methylmalonyl-CoA => (R)-Methylmalonyl-CoA. (R)-Methylmalonyl-CoA <=> (S)-Methylmalonyl-CoA (R02765, EC 5.1.99.1). Catalysed by methylmalonyl-CoA/ethylmalonyl-CoA epimerase: mce (ABI214_05115).
(R)-Methylmalonyl-CoA <=> Succinyl-CoA (R00833, EC 5.4.99.2). Catalysed by methylmalonyl-CoA mutase: scpA (ABI214_02475), mutA (ABI214_02480).
Succinate <=> Fumarate. Quinone + Succinate <=> Hydroquinone + Fumarate (R02164, EC 1.3.5.1). Catalysed by succinate dehydrogenase flavoprotein subunit: ABI214_25275; succinate dehydrogenase iron-sulfur subunit: ABI214_25280; succinate dehydrogenase cytochrome b subunit: sdhC (ABI214_20965).
Acetoacetyl-CoA => Acetyl-CoA. 2 Acetyl-CoA <=> CoA + Acetoacetyl-CoA (R00238, EC 2.3.1.9). Catalysed by acetyl-CoA C-acetyltransferase: ABI214_03145, ABI214_05110, ABI214_08760, ABI214_10385, ABI214_16085.
Phosphoenolpyruvate => Oxaloacetate. Orthophosphate + Oxaloacetate <=> H2O + Phosphoenolpyruvate + CO2 (R00345, EC 4.1.1.31). Catalysed by phosphoenolpyruvate carboxylase: ppc (ABI214_02795).
Succinate => Succinyl-CoA. ATP + Succinate + CoA <=> ADP + Orthophosphate + Succinyl-CoA (R00405, EC 6.2.1.5). Catalysed by succinyl-CoA synthetase alpha subunit: sucD (ABI214_07570); succinyl-CoA synthetase beta subunit: sucC (ABI214_07575).
Isocitrate => cis-Aconitate. Isocitrate <=> cis-Aconitate + H2O (R01900, EC 4.2.1.3). Catalysed by aconitate hydratase A / 2-methylisocitrate dehydratase: acnA (ABI214_02590).
cis-Aconitate => Citrate. Citrate <=> cis-Aconitate + H2O (R01325, EC 4.2.1.3). Catalysed by aconitate hydratase A / 2-methylisocitrate dehydratase: acnA.
5,10-Methylenetetrahydrofolate => 5-Methyltetrahydrofolate. 5-Methyltetrahydrofolate + NAD+ <=> 5,10-Methylenetetrahydrofolate + NADH + H+ (R07168, EC 1.5.1.54). Catalysed by methylenetetrahydrofolate reductase (NADH): metF (ABI214_24630).
Acetyl-CoA <=> Acetyl phosphate. Acetyl-CoA + Orthophosphate <=> CoA + Acetyl phosphate (R00230, EC 2.3.1.8). Catalysed by phosphate acetyltransferase: pta (ABI214_18425).
Acetate => Acetyl-CoA. ATP + Acetate + CoA <=> AMP + Diphosphate + Acetyl-CoA (R00235, EC 6.2.1.1). Catalysed by acetyl-CoA synthetase: acs (ABI214_11300).

Modules complete in this genome:
Phosphate acetyltransferase-acetate kinase pathway, acetyl-CoA => acetate (M00579)
